AMP biosynthesis via de novo pathway in Balaenoptera acutorostrata

Class: Purine metabolism. Proteins placed by automatic annotation (unreviewed entries).

Sub-pathway: AMP from IMP
Step 1 of 2: adenylosuccinate synthase (EC 6.3.4.4). Genes: ADSS1 (A0A383ZMI5), ADSS2 (A0A384A5B0), ADSS (A0A384A5B7)
  IMP + L-aspartate + GTP = N(6)-(1,2-dicarboxyethyl)-AMP + GDP + phosphate + 2 H(+) [RHEA:15753]
Step 2 of 2: adenylosuccinate lyase (EC 4.3.2.2). Genes: ADSL (A0A384APR1)
  N(6)-(1,2-dicarboxyethyl)-AMP = fumarate + AMP [RHEA:16853]
  (2S)-2-[5-amino-1-(5-phospho-beta-D-ribosyl)imidazole-4-carboxamido]succinate = 5-amino-1-(5-phospho-beta-D-ribosyl)imidazole-4-carboxamide + fumarate [RHEA:23920]
